Organism: Brassica juncea

Inferred computationally, by protein orthology, from the curated rice pathway; names of forms and residue numbers follow that pathway's proteins.

Steps (the source gives no order):

1. (22alpha)-hydroxy-campest-4-en-3-one+NADPH->(22alpha)-hydroxy-5alpha-campestan-3-one+NADP+
Inputs: (22alpha)-hydroxy-campest-4-en-3-one + NADPH + H+
Outputs: (22alpha)-hydroxy-5alpha-campestan-3-one + NADP+
Takes place in: cytosol
Catalysed by: 3-oxo-5-alpha-steroid 4-dehydrogenase, 3-oxo-5-alpha-steroid 4-dehydrogenase activity (EC 1.3.99.5)
Where:
  (22alpha)-hydroxy-campest-4-en-3-one = (22S)-22-hydroxycampest-4-en-3-one
  (22alpha)-hydroxy-5alpha-campestan-3-one = (5alpha,22S,24R)-22-hydroxyergostan-3-one
  3-oxo-5-alpha-steroid 4-dehydrogenase = any of Homologues of 3-oxo-5-alpha-steroid 4-dehydrogenase (LOC_OS01G63260.1), Homologues of 3-oxo-5-alpha-steroid 4-dehydrogenase (LOC_OS01G05670.1), Homologues of 3-oxo-5-alpha-steroid 4-dehydrogenase (LOC_OS04G48750.1), Homologues of 3-oxo-5-alpha-steroid 4-dehydrogenase (LOC_OS07G06800.1)
  Homologues of 3-oxo-5-alpha-steroid 4-dehydrogenase (LOC_OS01G63260.1) = any of BjuB01g45060S, BjuA04g24130S
  Homologues of 3-oxo-5-alpha-steroid 4-dehydrogenase (LOC_OS01G05670.1) = any of BjuB08g05360S, BjuA09g18380S
  Homologues of 3-oxo-5-alpha-steroid 4-dehydrogenase (LOC_OS04G48750.1) = any of BjuB03g05400S, BjuA03g19000S, BjuA09g61330S, BjuA03g19010S
  Homologues of 3-oxo-5-alpha-steroid 4-dehydrogenase (LOC_OS07G06800.1) = any of BjuB05g43420S, BjuA10g20030S, BjuA02g37350S, BjuA03g51460S, BjuB08g54890S, BjuB02g38250S

2. campest-4-en-3-one+NADPH->(5alpha)-campestan-3-one+NADP+
Inputs: campest-4-en-3-one + NADPH + H+
Outputs: (5alpha)-campestan-3-one + NADP+
Takes place in: cytosol
Catalysed by: Homologues of 3-oxo-5-alpha-steroid 4-dehydrogenase (LOC_OS01G63260.1), oxidoreductase activity, acting on the CH-CH group of donors, NAD or NADP as acceptor (EC 1.3.1)

Participating genes (14): BjuA02g37350S, BjuA03g19000S, BjuA03g19010S, BjuA03g51460S, BjuA04g24130S, BjuA09g18380S, BjuA09g61330S, BjuA10g20030S, BjuB01g45060S, BjuB02g38250S, BjuB03g05400S, BjuB05g43420S, BjuB08g05360S, BjuB08g54890S

These steps make up the pathway: Brassinosteroid biosynthesis II
Plant Reactome R-BJU-1119456; GO: brassinosteroid biosynthetic process (GO:0016132)

Part of: Hormone signaling, transport, and metabolism